Organism: Miscanthus sinensis
Source: MapMan bin assignment (PLAZA 5.0)

Genes assigned to this bin (4):
Misin05G232200, Misin06G204900, Misin16G242500, Misin17G250100

MapMan bin: Cytoskeleton organisation > microtubular network > microtubule dynamics > cortical microtubule organisation > regulatory protein (IPGA)
Identifier: 20.1.5.4.3
Parent bin: Cytoskeleton organisation > microtubular network > microtubule dynamics > cortical microtubule organisation
